AMP biosynthesis via de novo pathway in Devosia insulae DS-56

Class: Purine metabolism. Proteins placed by automatic annotation (unreviewed entries).

Sub-pathway: AMP from IMP
Step 1 of 2: adenylosuccinate synthase (EC 6.3.4.4). Genes: purA (VW23_024575, A0A1E5XM44)
  IMP + L-aspartate + GTP = N(6)-(1,2-dicarboxyethyl)-AMP + GDP + phosphate + 2 H(+) [RHEA:15753]
Step 2 of 2: adenylosuccinate lyase (EC 4.3.2.2). Genes: VW23_019320 (A0A1E5XQD5)
  N(6)-(1,2-dicarboxyethyl)-AMP = fumarate + AMP [RHEA:16853]
  (2S)-2-[5-amino-1-(5-phospho-beta-D-ribosyl)imidazole-4-carboxamido]succinate = 5-amino-1-(5-phospho-beta-D-ribosyl)imidazole-4-carboxamide + fumarate [RHEA:23920]
